Pyruvate oxidation in Aquaspirillum LM1

Genome GCF_002002905.1 (Betaproteobacteria); 5 of 10 orthologous groups present.

- AcoB, Pyruvate/2-oxoglutarate/acetoin dehydrogenase complex, dehydrogenase (E1) component, beta subunit (COG0022; EC 1.2.4.1): BXU06_RS09010 (WP_077298812.1, 325 aa)
  N(6)-[(R)-lipoyl]-L-lysyl-[protein] + pyruvate + H(+) = N(6)-[(R)-S(8)-acetyldihydrolipoyl]-L-lysyl-[protein] + CO2
- AceF, Pyruvate/2-oxoglutarate dehydrogenase complex, dihydrolipoamide acyltransferase (E2) component (COG0508; EC 2.3.1.12): BXU06_RS00235 (WP_077295954.1, 543 aa), BXU06_RS00240 (WP_077295955.1, 593 aa), BXU06_RS03485 (WP_077296866.1, 396 aa), BXU06_RS09015 (WP_077298813.1, 370 aa)
  N(6)-[(R)-dihydrolipoyl]-L-lysyl-[protein] + acetyl-CoA = N(6)-[(R)-S(8)-acetyldihydrolipoyl]-L-lysyl-[protein] + CoA
- AcoA, TPP-dependent pyruvate or acetoin dehydrogenase subunit alpha (COG1071; EC 1.2.4.1): BXU06_RS09005 (WP_077298810.1, 355 aa)
  N(6)-[(R)-lipoyl]-L-lysyl-[protein] + pyruvate + H(+) = N(6)-[(R)-S(8)-acetyldihydrolipoyl]-L-lysyl-[protein] + CO2
- PflD, Pyruvate-formate lyase (COG1882; EC 2.3.1.54): BXU06_RS07870 (WP_077298424.1, 1303 aa)
  formate + acetyl-CoA = pyruvate + CoA
- AceE, Pyruvate dehydrogenase complex, dehydrogenase (E1) component (COG2609; EC 1.2.4.1): BXU06_RS00230 (WP_077295953.1, 888 aa)
  N(6)-[(R)-lipoyl]-L-lysyl-[protein] + pyruvate + H(+) = N(6)-[(R)-S(8)-acetyldihydrolipoyl]-L-lysyl-[protein] + CO2
Not found in this genome: PorA (COG0674), PorB (COG1013), PorG (COG1014), PorD (COG1144), PDC1 (COG3961)
